A KEGG organism pathway
Organism: Rhodococcus oxybenzonivorans (Prokaryotes > Bacteria > Actinomycetota > Rhodococcus)
Projected from a reference pathway through KEGG orthologs, so not all of it need apply to this organism.
Only part of this genome's gene assignments is listed here.

[Reactions]
* L-Tyrosine => L-Tyrosyl-tRNA(Tyr). ATP + L-Tyrosine + tRNA(Tyr) <=> AMP + Diphosphate + L-Tyrosyl-tRNA(Tyr) (R02918, EC 6.1.1.1). Catalysed by tyrosyl-tRNA synthetase: CBI38_13145.
* L-Alanine => L-Alanyl-tRNA. ATP + L-Alanine + tRNA(Ala) <=> AMP + Diphosphate + L-Alanyl-tRNA (R03038, EC 6.1.1.7). Catalysed by alanyl-tRNA synthetase: CBI38_16060.
* L-Arginine => L-Arginyl-tRNA(Arg). ATP + L-Arginine + tRNA(Arg) <=> AMP + Diphosphate + L-Arginyl-tRNA(Arg) (R03646, EC 6.1.1.19). Catalysed by arginyl-tRNA synthetase: CBI38_10530.
* L-Asparaginyl-tRNA(Asn) => L-Aspartyl-tRNA(Asn). L-Asparaginyl-tRNA(Asn) + L-Glutamate + Orthophosphate + ADP <=> L-Aspartyl-tRNA(Asn) + L-Glutamine + ATP + H2O (R04212, EC 6.3.5.6). Catalysed by aspartyl-tRNA(Asn)/glutamyl-tRNA(Gln) amidotransferase subunit A: CBI38_02895, CBI38_04205, CBI38_18405; aspartyl-tRNA(Asn)/glutamyl-tRNA(Gln) amidotransferase subunit B: CBI38_18375; aspartyl-tRNA(Asn)/glutamyl-tRNA(Gln) amidotransferase subunit C: CBI38_18410.
* L-Cysteine => L-Cysteinyl-tRNA(Cys). ATP + L-Cysteine + tRNA(Cys) <=> AMP + Diphosphate + L-Cysteinyl-tRNA(Cys) (R03650, EC 6.1.1.16). Catalysed by cysteinyl-tRNA synthetase: CBI38_03820.
* Glutaminyl-tRNA => L-Glutamyl-tRNA(Gln). Glutaminyl-tRNA + L-Glutamate + Orthophosphate + ADP <=> L-Glutamyl-tRNA(Gln) + L-Glutamine + ATP + H2O (R03905, EC 6.3.5.7). Catalysed by aspartyl-tRNA(Asn)/glutamyl-tRNA(Gln) amidotransferase subunit A: CBI38_02895, CBI38_04205, CBI38_18405; aspartyl-tRNA(Asn)/glutamyl-tRNA(Gln) amidotransferase subunit B: CBI38_18375; aspartyl-tRNA(Asn)/glutamyl-tRNA(Gln) amidotransferase subunit C: CBI38_18410.
* Glycine => Glycyl-tRNA(Gly). ATP + Glycine + tRNA(Gly) <=> AMP + Diphosphate + Glycyl-tRNA(Gly) (R03654, EC 6.1.1.14). Catalysed by glycyl-tRNA synthetase: CBI38_11640.
* L-Histidine => L-Histidyl-tRNA(His). ATP + L-Histidine + tRNA(His) <=> AMP + Diphosphate + L-Histidyl-tRNA(His) (R03655, EC 6.1.1.21). Catalysed by histidyl-tRNA synthetase: CBI38_16795.
* L-Isoleucine => L-Isoleucyl-tRNA(Ile). ATP + L-Isoleucine + tRNA(Ile) <=> AMP + Diphosphate + L-Isoleucyl-tRNA(Ile) (R03656, EC 6.1.1.5). Catalysed by isoleucyl-tRNA synthetase: CBI38_12495.
* L-Leucine => L-Leucyl-tRNA. ATP + L-Leucine + tRNA(Leu) <=> AMP + Diphosphate + L-Leucyl-tRNA (R03657, EC 6.1.1.4). Catalysed by leucyl-tRNA synthetase: CBI38_30330.
* L-Lysine => L-Lysyl-tRNA. ATP + L-Lysine + tRNA(Lys) <=> AMP + Diphosphate + L-Lysyl-tRNA (R03658, EC 6.1.1.6). Catalysed by lysyl-tRNA synthetase, class II: CBI38_00355, CBI38_03665.
* L-Methionine => L-Methionyl-tRNA. ATP + L-Methionine + tRNA(Met) <=> AMP + Diphosphate + L-Methionyl-tRNA (R03659, EC 6.1.1.10). Catalysed by methionyl-tRNA synthetase: CBI38_22980.
* L-Methionyl-tRNA + 10-Formyltetrahydrofolate <=> Tetrahydrofolate + N-Formylmethionyl-tRNA (R03940, EC 2.1.2.9). Catalysed by methionyl-tRNA formyltransferase: CBI38_05110, CBI38_15915.
* L-Phenylalanine => L-Phenylalanyl-tRNA(Phe). ATP + L-Phenylalanine + tRNA(Phe) <=> AMP + Diphosphate + L-Phenylalanyl-tRNA(Phe) (R03660, EC 6.1.1.20). Catalysed by phenylalanyl-tRNA synthetase alpha chain: CBI38_13060; phenylalanyl-tRNA synthetase beta chain: CBI38_13065.
* L-Proline => L-Prolyl-tRNA(Pro). ATP + L-Proline + tRNA(Pro) <=> AMP + Diphosphate + L-Prolyl-tRNA(Pro) (R03661, EC 6.1.1.15). Catalysed by prolyl-tRNA synthetase: CBI38_17755.
* L-Serine => L-Seryl-tRNA(Ser). ATP + L-Serine + tRNA(Ser) <=> AMP + Diphosphate + L-Seryl-tRNA(Ser) (R03662, EC 6.1.1.11). Catalysed by seryl-tRNA synthetase: CBI38_02120.
* L-Threonine => L-Threonyl-tRNA(Thr). ATP + L-Threonine + tRNA(Thr) <=> AMP + Diphosphate + L-Threonyl-tRNA(Thr) (R03663, EC 6.1.1.3). Catalysed by threonyl-tRNA synthetase: CBI38_16930.
* L-Tryptophan => L-Tryptophanyl-tRNA(Trp). ATP + L-Tryptophan + tRNA(Trp) <=> AMP + Diphosphate + L-Tryptophanyl-tRNA(Trp) (R03664, EC 6.1.1.2). Catalysed by tryptophanyl-tRNA synthetase: CBI38_19565.
* L-Valine => L-Valyl-tRNA(Val). ATP + L-Valine + tRNA(Val) <=> AMP + Diphosphate + L-Valyl-tRNA(Val) (R03665, EC 6.1.1.9). Catalysed by valyl-tRNA synthetase: CBI38_11260.
* L-Aspartate => L-Aspartyl-tRNA(Asp). tRNA(Asp) + L-Aspartate + ATP <=> L-Aspartyl-tRNA(Asp) + Diphosphate + AMP (R05577, EC 6.1.1.12). Catalysed by aspartyl-tRNA synthetase: CBI38_16090.
* L-Glutamate => L-Glutamyl-tRNA(Glu). tRNA(Glu) + L-Glutamate + ATP <=> L-Glutamyl-tRNA(Glu) + Diphosphate + AMP (R05578, EC 6.1.1.17). Catalysed by glutamyl-tRNA synthetase: CBI38_02785, CBI38_18310.
* L-Serine => L-Seryl-tRNA(Sec). ATP + L-Serine + tRNA(Sec) <=> AMP + Diphosphate + L-Seryl-tRNA(Sec) (R08218, EC 6.1.1.11). Catalysed by seryl-tRNA synthetase: CBI38_02120.

[Other genes on the map]
* CBI38_06105: tRNA-Asp [K14221]
* CBI38_16955: tRNA-Cys [K14222]
* CBI38_00085: tRNA-Ile [K14227]

Name of this pathway: Aminoacyl-tRNA biosynthesis - Rhodococcus oxybenzonivorans
KEGG pathway roz00970
Class: Genetic Information Processing > Translation
